Organism: Hymenobacter sedentarius. Proteins placed by automatic annotation (unreviewed entries).

Member: glutathione gamma-glutamate hydrolase (EC 3.4.19.13); gamma-glutamyltransferase (EC 2.3.2.2). Genes: AUC43_10985 (A0A0U4BL70)
  glutathione + H2O = L-cysteinylglycine + L-glutamate [RHEA:28807]
  an N-terminal (5-L-glutamyl)-[peptide] + an alpha-amino acid = 5-L-glutamyl amino acid + an N-terminal L-alpha-aminoacyl-[peptide] [RHEA:23904]
  an S-substituted glutathione + H2O = an S-substituted L-cysteinylglycine + L-glutamate [RHEA:59468]

Pathway: glutathione metabolism (sulfur metabolism) in Hymenobacter sedentarius.
